Isomerases: isomerases altering macromolecular conformation (EC 5.6) in the metabolic network rhea_MYCBO of Mycobacterium bovis (strain ATCC BAA-935 / AF2122/97)

- ADP + H(+) + phosphate <=> ATP + H2O [generic compartment 1]. Genes: BQ2027_MB0106C or BQ2027_MB2020 or BQ2027_MB2015C or BQ2027_MB1364C or BQ2027_MB0059 or BQ2027_MB2998C or BQ2027_MB2623C or BQ2027_MB0974 or BQ2027_MB3222C. EC 5.6.2.4, 5.6.2.3, 3.6.4.12
